Carbohydrate-active enzymes of one genome, by CAZy family (locus or protein name [GenBank protein]).
Glycoside Hydrolases (GH) in 64 proteins; GlycosylTransferases (GT) in 42 proteins; Polysaccharide Lyases (PL) in 1 proteins; Carbohydrate Esterases (CE) in 5 proteins; Carbohydrate-Binding Modules (CBM) in 13 proteins

GH1
  HJX38_08615 (AscB) [QJO13176.1]
  HJX38_04730 [QJO12454.1]
  HJX38_04220 (BglA) [QJO12364.1]
  HJX38_05730 [QJO12647.1]
  HJX38_12290 [QJO13833.1]
  HJX38_06805 [QJO12845.1]
  HJX38_05645 [QJO12630.1]
  HJX38_17780 [QJO14850.1]
GH2
  HJX38_14145 [QJO14175.1]
GH3
  HJX38_16495 (NagZ) [QJO14612.1]
  HJX38_08650 (BglX) [QJO13183.1]
GH4
  HJX38_15410 [QJO14411.1]
  HJX38_15795 [QJO14481.1]
  HJX38_00510 [QJO11668.1]
  HJX38_24315 [QJO16043.1]
  HJX38_23565 [QJO15907.1]
  HJX38_00105 [QJO11599.1]
  HJX38_13710 [QJO14096.1]
GH5+CBM35
  HJX38_05640 [QJO12629.1]
GH8
  HJX38_01215 (BcsZ) [QJO11800.1]
  HJX38_01175 [QJO11793.1]
GH13
  HJX38_00935 [QJO11747.1]
  HJX38_12950 [QJO13958.1]
  HJX38_23555 (TreC) [QJO15905.1]
  HJX38_09425 (AmyA) [QJO13320.1]
GH18
  HJX38_15965 [QJO14515.1]
GH19
  HJX38_07660 [QJO12994.1]
GH23
  HJX38_06515 (MltF) [QJO12788.1]
  HJX38_10045 (EmtA) [QJO13432.1]
  HJX38_22500 (SltY) [QJO15718.1]
  HJX38_24665 [QJO16109.1]
  HJX38_03870 (MltC) [QJO12297.1]
GH23+CBM50+CBM50
  HJX38_21235 (MltD) [QJO15489.1]
GH24
  HJX38_10955 [QJO13591.1]
GH31
  HJX38_17755 [QJO14845.1]
  HJX38_00500 (YicI) [QJO11666.1]
GH32
  HJX38_19580 [QJO15172.1]
  HJX38_04670 [QJO16471.1]
GH36
  HJX38_25900 [QJO16326.1]
GH37
  HJX38_01280 (TreF) [QJO11811.1]
  HJX38_10055 [QJO13434.1]
GH42
  HJX38_20030 [QJO15258.1]
GH43
  HJX38_08935 [QJO13237.1]
  HJX38_21820 [QJO15589.1]
GH43+CBM91
  HJX38_03775 [QJO12280.1]
  HJX38_23235 [QJO15847.1]
GH53
  HJX38_20035 [QJO15259.1]
GH77
  HJX38_01700 (MalQ) [QJO11892.1]
GH78
  HJX38_12680 [QJO13909.1]
GH102
  HJX38_05090 (MltA) [QJO12523.1]
GH103
  HJX38_05820 (MltB) [QJO12665.1]
GH104
  HJX38_03380 [QJO12206.1]
GH105
  HJX38_09590 [QJO13347.1]
GH186
  HJX38_16710 (MdoG) [QJO14649.1]
  HJX38_12380 [QJO13851.1]
GHnc
  HJX38_15465 [QJO14422.1]
  HJX38_00940 [QJO11748.1]
  HJX38_27305 [QJO16815.1]
  HJX38_16540 (YceG) [QJO14620.1]
GT2
  HJX38_01395 (ArnC) [QJO11834.1]
  HJX38_08970 [QJO13244.1]
  HJX38_00805 [QJO11724.1]
  HJX38_00730 [QJO11709.1]
  HJX38_01155 (BcsA) [QJO11789.1]
  HJX38_01205 (BcsA) [QJO16437.1]
  HJX38_16705 (MdoH) [QJO14648.1]
  HJX38_08940 [QJO13238.1]
  HJX38_24250 (PgaC) [QJO16030.1]
  HJX38_00740 [QJO11711.1]
  HJX38_08975 [QJO13245.1]
GT4
  HJX38_09010 [QJO13252.1]
  HJX38_09030 [QJO13256.1]
  HJX38_08945 [QJO13239.1]
  HJX38_00750 [QJO11713.1]
  HJX38_00745 [QJO11712.1]
GT5
  HJX38_01650 (GlgA) [QJO11882.1]
GT9
  HJX38_00755 (RfaQ) [QJO11714.1]
  HJX38_00780 (RfaC) [QJO11719.1]
  HJX38_00785 (RfaF) [QJO11720.1]
  HJX38_00765 [QJO11716.1]
  HJX38_16075 [QJO16582.1]
GT19
  HJX38_21390 (LpxB) [QJO15512.1]
GT20
  HJX38_09575 (OtsA) [QJO13344.1]
GT26
  HJX38_25435 (RffM) [QJO16241.1]
GT28
  HJX38_21920 (MurG) [QJO15608.1]
GT30
  HJX38_00735 (WaaA) [QJO11710.1]
GT35
  HJX38_01655 (GlgP) [QJO11883.1]
  HJX38_01695 (MalP) [QJO11891.1]
GT51
  HJX38_21545 (MrcB) [QJO15543.1]
  HJX38_06680 (PbpC) [QJO12820.1]
  HJX38_02580 (MtgA) [QJO12061.1]
  HJX38_01795 (MrcA) [QJO11911.1]
GT56
  HJX38_25445 [QJO16243.1]
GT73
  HJX38_00775 [QJO11718.1]
GT83
  HJX38_01410 (ArnT) [QJO11837.1]
GT119
  HJX38_21925 (FtsW) [QJO15609.1]
  HJX38_18730 (MrdB) [QJO15010.1]
GT120
  HJX38_25440 (WzyE) [QJO16242.1]
GT121
  HJX38_00770 [QJO11717.1]
GT124
  HJX38_08950 [QJO13240.1]
GT137
  HJX38_09015 [QJO13253.1]
PL22
  HJX38_04635 [QJO12437.1]
CE4
  HJX38_13210 (PuuE) [QJO14005.1]
CE4+GH153
  HJX38_24245 (PgaB) [QJO16029.1]
CE8
  HJX38_18090 [QJO14911.1]
CE9
  HJX38_18570 (NagA) [QJO14988.1]
CE11
  HJX38_21890 (LpxC) [QJO15602.1]
CBM34+GH13
  HJX38_20485 (MalZ) [QJO15347.1]
CBM41+CBM48+GH13
  HJX38_21560 (PulA) [QJO15545.1]
CBM48+GH13
  HJX38_01640 (GlgX) [QJO11880.1]
  HJX38_01635 (GlgB) [QJO11879.1]
CBM50
  HJX38_13500 (LysM) [QJO14058.1]
  HJX38_04295 [QJO12377.1]
  HJX38_05465 (NlpD) [QJO12594.1]
  HJX38_09680 (MepM) [QJO13365.1]

The entry described above is Klebsiella pneumoniae E16KP0133.